Drug metabolism in Acinetobacter johnsonii ANC 3681
Subsystem of AGORA2 Acinetobacter johnsonii ANC 3681, a genome-scale metabolic model of Acinetobacter johnsonii ANC 3681, version 2.01. It holds 9 reactions and 1 gene.

1. Chloramphenicol Microbiota nitroreduction
   Chloramphenicol + H+ + NADPH ⇌ H2O + NADP+ + Nitrosochloramphenicol  (cytosol)
   Genes: 1217662.4.3164.peg

2. Chloramphenicol Microbiota nitroreduction, periplasmatic
   Chloramphenicol [periplasm] + H+ [cytosol] + NADPH [cytosol] ⇌ H2O [cytosol] + NADP+ [cytosol] + Nitrosochloramphenicol [periplasm]

3. Cytochrome Cbb3 oxidase (Ubiquinol), periplasmatic
   4 H+ [cytosol] + 0.5 O2 [cytosol] + Ubiquinol-8 [cytosol] → H2O [cytosol] + 4 H+ [periplasm] + Ubiquinone-8 [cytosol]

4. Clonazepam Microbiota nitroreduction
   Clonazepam + 3 H+ + 3 NADPH ⇌ 7-Aminoclonazepam + 2 H2O + 3 NADP+  (cytosol)
   Genes: 1217662.4.3164.peg

5. Clonazepam Microbiota nitroreduction, periplasmatic
   Clonazepam [periplasm] + 3 H+ [cytosol] + 3 NADPH [cytosol] ⇌ 7-Aminoclonazepam [periplasm] + 2 H2O [cytosol] + 3 NADP+ [cytosol]

6. H+/K+ Gastric/Non-Gastric P-ATPase And ABC ATPase, periplasmatic, EC 3.6.3.10, 3.6.3.12
   ATP [cytosol] + H2O [cytosol] + potassium [periplasm] → ADP [cytosol] + H+ [periplasm] + potassium [cytosol] + phosphate [cytosol]

7. Nitrazepam Microbiota nitroreduction
   3 H+ + 3 NADPH + Nitrazepam, Benzalin, Neozepam ⇌ 7-Amino Nitrozepam + 2 H2O + 3 NADP+  (cytosol)
   Genes: 1217662.4.3164.peg

8. Nitrazepam Microbiota nitroreduction, irreversible, periplasmatic
   3 H+ [periplasm] + 3 NADPH [cytosol] + Nitrazepam, Benzalin, Neozepam [periplasm] → 7-Amino Nitrozepam [periplasm] + 2 H2O [periplasm] + 3 NADP+ [cytosol]

9. NAD(P) transhydrogenase, periplasmatic, EC 1.6.1.1
   2 H+ [periplasm] + NADH [cytosol] + NADP+ [cytosol] → 2 H+ [cytosol] + NAD+ [cytosol] + NADPH [cytosol]